Organism: Aegilops umbellulata

Inferred computationally, by protein orthology, from the curated rice pathway; names of forms and residue numbers follow that pathway's proteins.

Steps, following the curated links (steps without a link are placed after those that make their inputs):

(1) Conversion of L-Phe into phenylpyruvate utilizing 2-oxo-glutarate
Equation: L-Phe + 2OG → L-Glu + phenylpyruvate
Location: cytosol
Where:
  L-Phe = L-phenylalanine zwitterion
  2OG = 2-oxoglutarate(2-)
  L-Glu = L-glutamate(1-)
  phenylpyruvate = keto-phenylpyruvic acid

(2) Conversion of cytosolic phenylpyruvate into phenylacetaldehyde
Equation: phenylpyruvate → CO2 + Phenylacetaldehyde
Location: cytosol
Catalysed by: PDC, phenylpyruvate decarboxylase activity (EC 4.1.1.43)
Where:
  PDC = any of AeUmb.TA1851.r1.4UG0031000, Homologues of PDC3
  Homologues of PDC3 = any of AeUmb.TA1851.r1.2UG0045210, AeUmb.TA1851.r1.2UG0045240
Follows, from another pathway: aromatic amino acid transferase
Followed by: step 3

(3) Conversion of cytosolic phenylacetaldehyde into phenylethanol
Equation: Phenylacetaldehyde + NADH → NAD+ + 2-phenylethanol
Location: cytosol
Catalysed by: ADH, alcohol dehydrogenase (NAD+) activity (EC 1.1.1.1)
Where:
  ADH = any of Homologues of ADH, AeUmb.TA1851.r1.4UG0003580
  Homologues of ADH = any of AeUmb.TA1851.r1.6UG0043310, AeUmb.TA1851.r1.6UG0006680, AeUmb.TA1851.r1.6UG0043320, AeUmb.TA1851.r1.5UG0019940

Genes (8): AeUmb.TA1851.r1.2UG0045210, AeUmb.TA1851.r1.2UG0045240, AeUmb.TA1851.r1.4UG0003580, AeUmb.TA1851.r1.4UG0031000, AeUmb.TA1851.r1.5UG0019940, AeUmb.TA1851.r1.6UG0006680, AeUmb.TA1851.r1.6UG0043310, AeUmb.TA1851.r1.6UG0043320

These steps make up the pathway: Phenylalanine degradation III
Plant Reactome R-AUM-1119267; GO: L-phenylalanine catabolic process (GO:0006559)

Part of: Amino acid catabolism